One subsystem of Gut microbiome atlas model msp_0761, a genome-scale metabolic model of unclassified Clostridiales 5 (metagenomic species pangenome msp_0761): 8 reactions.
The model file names no subsystems; reactions are grouped by the subsystem or pathway that their identifiers have in BiGG, VMH, KEGG or MetaCyc, so a group may be only a fragment of its pathway.

reaction | equation | compartment | EC | gene rule | PMID
4-Hydroxy-4-carboxymethyl-2-oxoglutarate pyruvate-lyase | 4-Carboxy-4-hydroxy-2-oxoadipate -> Pyruvate + Oxaloacetate | cytosol | 4.1.3.17 | - | -
4-Hydroxy-4-methyl-2-oxoglutarate pyruvate-lyase | 2 Pyruvate -> Parapyruvate | cytosol | 4.1.3.17 | - | -
4-hydroxybenzoate,NADH:oxygen oxidoreductase (3-hydroxylating) | NADPH + O2 + H+ + 4-Hydroxybenzoate -> H2O + NADP + Protocatechuate | cytosol | 1.14.13.2, 1.14.13.33 | - | -
Protocatechuate:oxygen 3,4-oxidoreductase (decyclizing) | O2 + Protocatechuate -> 2 H+ + 3-Carboxy-cis,cis-muconate | cytosol | 1.13.11.3 | - | -
2-Carboxy-2,5-dihydro-5-oxofuran-2-acetate lyase (decyclizing) | 4-Carboxymuconolactone <-> H+ + 3-Carboxy-cis,cis-muconate | cytosol | 5.5.1.2 | - | -
4-Carboxymuconolactone carboxy-lyase | H+ + 4-Carboxymuconolactone <-> CO2 + 3-oxoadipate-enol-lactone | cytosol | 4.1.1.44 | - | -
4-Carboxymethylbut-3-en-4-olide enol-lactonohydrolase | H2O + 3-oxoadipate-enol-lactone -> H+ + 3-Oxoadipate | cytosol | 3.1.1.24 | - | -
Succinyl-CoA:3-oxoadipate CoA-transferase | Succinyl-CoA + 3-Oxoadipate <-> Succinate + 3-Oxoadipyl-CoA | cytosol | 2.8.3.6 | - | -

Subsystem: Benzoate degradation